Organism: Phyllostachys edulis
Source: MapMan bin assignment (PLAZA 5.0)

SOS (Salt Overly Sensitive) signalling pathway (14):
PH02Gene49204, PH02Gene13937, PH02Gene43294, PH02Gene32613, PH02Gene23173, PH02Gene42353, PH02Gene21448, PH02Gene46011, PH02Gene35935, PH02Gene29932, PH02Gene09247, PH02Gene04985, PH02Gene01146, PH02Gene50536

Gibberellin-abscisic acid signalling pathways crosstalk (7):
PH02Gene42793, PH02Gene48896, PH02Gene05974, PH02Gene09945, PH02Gene01236, PH02Gene21557, PH02Gene13923

MapMan bin: External stimuli response > salinity
Identifier: 26.6
Parent bin: External stimuli response
Child terms with annotated genes: External stimuli response > salinity > SOS (Salt Overly Sensitive) signalling pathway (14); External stimuli response > salinity > gibberellin-abscisic acid signalling pathways crosstalk (7)
